Biotin biosynthesis in Aliidiomarina iranensis

Class: Cofactor biosynthesis. Proteins placed by automatic annotation (unreviewed entries).

Sub-pathway: 7,8-diaminononanoate from 8-amino-7-oxononanoate (SAM route)
Step 1 of 1: adenosylmethionine--8-amino-7-oxononanoate transaminase (EC 2.6.1.62). Genes: bioA (CWE08_04005, A0A432W020)
  (8S)-8-amino-7-oxononanoate + S-adenosyl-L-methionine = S-adenosyl-4-methylsulfanyl-2-oxobutanoate + (7R,8S)-7,8-diammoniononanoate [RHEA:16861]

Sub-pathway: biotin from 7,8-diaminononanoate
Step 1 of 2: dethiobiotin synthase (EC 6.3.3.3). Genes: bioD (CWE08_04025, A0A432W0X5)
  (7R,8S)-7,8-diammoniononanoate + CO2 + ATP = (4R,5S)-dethiobiotin + ADP + phosphate + 3 H(+) [RHEA:15805]
Step 2 of 2: biotin synthase (EC 2.8.1.6). Genes: bioB (CWE08_04010, A0A432W019)
  (4R,5S)-dethiobiotin + (sulfur carrier)-SH + 2 reduced [2Fe-2S]-[ferredoxin] + 2 S-adenosyl-L-methionine = (sulfur carrier)-H + biotin + 2 5'-deoxyadenosine + 2 L-methionine + 2 oxidized [2Fe-2S]-[ferredoxin] [RHEA:22060]

Not placed at a step:
Member: pimeloyl-[acyl-carrier protein] methyl ester esterase (EC 3.1.1.85). Genes: bioH (CWE08_01590, A0A432W2D4)
  6-carboxyhexanoyl-[ACP] methyl ester + H2O = 6-carboxyhexanoyl-[ACP] + methanol + H(+) [RHEA:42700]
